Target: Cyp17a1
Organism: Mus musculus (translated from human by orthology)
Evidence: text mining, prediction, high-throughput screens or automatic expansion of pathway diagrams; not curated as such by hand
Identifier: P27786
Protein name: Steroid 17-alpha-hydroxylase/17,20 lyase

Text-mined or predicted regulation:
1. Ar (Androgen receptor) induces transcription of Cyp17a1 [ExTRI; PMID 21664481, 22155568, 8994191]
2. Fos (Protein c-Fos) represses transcription of Cyp17a1 [ExTRI, GEREDB; PMID 17895316, 19850690, 20980388]
3. Nr5a2 induces transcription of Cyp17a1 [GEREDB; PMID 17723227, 19359379]
4. Esr1 (Estrogen receptor) represses transcription of Cyp17a1 [GEREDB; PMID 17158782]
5. Nono (Non-POU domain-containing octamer-binding protein) induces transcription of Cyp17a1 [ExTRI; PMID 12530662]
6. Prdm8 (PR domain zinc finger protein 8) represses transcription of Cyp17a1 [GEREDB; PMID 19646955]
7. Sfpq (Splicing factor, proline- and glutamine-rich) induces transcription of Cyp17a1 [ExTRI; PMID 12530662]
8. Smad7 (SMAD family member 7) induces transcription of Cyp17a1 [ExTRI; PMID 17786540]
9. Sox17 induces transcription of Cyp17a1 [ExTRI; PMID 21664481]
10. Transcription factors without a cited paper, each regulates transcription of Cyp17a1: Cebpa, Ctcf, Foxa1, Hnf4a, Tbp, Tfap2c [PAZAR, DoRothEA confidence D]